MapMan bin: Protein biosynthesis > translation elongation > eEF1 aminoacyl-tRNA binding factor activity > aminoacyl-tRNA binding factor (eEF1A)
Species: Erigeron canadensis
Database: MapMan bin assignment (PLAZA 5.0)
Identifier: 17.5.1.1
Parent bin: Protein biosynthesis > translation elongation > eEF1 aminoacyl-tRNA binding factor activity

Genes assigned to this bin (19):
ECA232G0733 ECA233G3190 ECA233G3656 ECA234G0745 ECA234G2050 ECA234G2322 ECA234G3599 ECA234G4478 ECA234G4757 ECA236G0520 ECA238G1121 ECA238G2677 ECA238G4001 ECA238G4313 ECA238G4416 ECA240G0012 ECA240G0062 ECA240G2582 ECA247G0764
